A KEGG organism pathway
Organism: Paenibacillus odorifer (Prokaryotes > Bacteria > Bacilli > Paenibacillus)
The steps and any description are KEGG's general ones. This genome's genes are matched to them by orthology.

Reactions
- 1D-myo-Inositol 3-phosphate => myo-Inositol. 1D-myo-Inositol 3-phosphate + H2O <=> myo-Inositol + Orthophosphate (R01187, EC 3.1.3.25). Catalysed by myo-inositol-1(or 4)-monophosphatase: PODO_03115.
- Inositol 1-phosphate => myo-Inositol. Inositol 1-phosphate + H2O <=> myo-Inositol + Orthophosphate (R01185, EC 3.1.3.25). Catalysed by myo-inositol-1(or 4)-monophosphatase: PODO_03115.
- myo-Inositol <=> 2,4,6/3,5-Pentahydroxycyclohexanone. myo-Inositol + NAD+ <=> 2,4,6/3,5-Pentahydroxycyclohexanone + NADH + H+ (R01183, EC 1.1.1.18). Catalysed by myo-inositol 2-dehydrogenase / D-chiro-inositol 1-dehydrogenase: PODO_29070.
- 2,4,6/3,5-Pentahydroxycyclohexanone <=> 3D-3,5/4-Trihydroxycyclohexane-1,2-dione. 2,4,6/3,5-Pentahydroxycyclohexanone <=> 3D-3,5/4-Trihydroxycyclohexane-1,2-dione + H2O (R02782, EC 4.2.1.44). Catalysed by inosose dehydratase: PODO_01840.
- 3D-3,5/4-Trihydroxycyclohexane-1,2-dione => 5-Deoxy-D-glucuronate. 3D-3,5/4-Trihydroxycyclohexane-1,2-dione + H2O <=> 5-Deoxy-D-glucuronate (R08603, EC 3.7.1.22). Catalysed by 3D-(3,5/4)-trihydroxycyclohexane-1,2-dione acylhydrolase (decyclizing): PODO_01835.
- 5-Deoxy-D-glucuronate <=> 2-Deoxy-5-keto-D-gluconic acid (R08503, EC 5.3.1.30). Catalysed by 5-deoxy-glucuronate isomerase: PODO_01815.
- 2-Deoxy-5-keto-D-gluconic acid => 2-Deoxy-5-keto-D-gluconic acid 6-phosphate. 2-Deoxy-5-keto-D-gluconic acid + ATP <=> 2-Deoxy-5-keto-D-gluconic acid 6-phosphate + ADP (R05661, EC 2.7.1.92). Catalysed by 5-dehydro-2-deoxygluconokinase: PODO_01825.
- 3-Oxopropanoate => Acetyl-CoA. 3-Oxopropanoate + CoA + NAD+ <=> Acetyl-CoA + CO2 + NADH + H+ (R00705, EC 1.2.1.18, 1.2.1.27). Catalysed by malonate-semialdehyde dehydrogenase (acetylating) / methylmalonate-semialdehyde dehydrogenase: PODO_01830, PODO_29210.
- 3-Oxopropanoate => Acetyl-CoA. 3-Oxopropanoate + CoA + NADP+ <=> Acetyl-CoA + CO2 + NADPH + H+ (R00706, EC 1.2.1.18). Catalysed by malonate-semialdehyde dehydrogenase (acetylating) / methylmalonate-semialdehyde dehydrogenase: PODO_01830, PODO_29210.
- Glycerone phosphate => D-Glyceraldehyde 3-phosphate. D-Glyceraldehyde 3-phosphate <=> Glycerone phosphate (R01015, EC 5.3.1.1). Catalysed by triosephosphate isomerase (TIM): tpiA (PODO_00935).
- myo-Inositol 4-phosphate => myo-Inositol. myo-Inositol 4-phosphate + H2O <=> myo-Inositol + Orthophosphate (R01186, EC 3.1.3.25). Catalysed by myo-inositol-1(or 4)-monophosphatase: PODO_03115.
- 1D-chiro-Inositol <=> 1-Keto-D-chiro-inositol. 1D-chiro-Inositol + NAD+ <=> 1-Keto-D-chiro-inositol + NADH + H+ (R09951, EC 1.1.1.369). Catalysed by myo-inositol 2-dehydrogenase / D-chiro-inositol 1-dehydrogenase: PODO_29070.
- scyllo-Inositol <=> 2,4,6/3,5-Pentahydroxycyclohexanone. scyllo-Inositol + NADP+ <=> 2,4,6/3,5-Pentahydroxycyclohexanone + NADPH + H+ (R09954, EC 1.1.1.-). Catalysed by scyllo-inositol 2-dehydrogenase (NADP+): PODO_04295.

The pathway described above: Inositol phosphate metabolism - Paenibacillus odorifer
KEGG pathway pod00562
Class: Metabolism > Carbohydrate metabolism
